Organism: Cupriavidus basilensis. Proteins placed by automatic annotation (unreviewed entries).

Sub-pathway: CoA from (R)-pantothenate
Step 1 of 5: pantothenate kinase (EC 2.7.1.33). Genes: coaX (RR42_m0137, A0A0C4XYK7)
  (R)-pantothenate + ATP = (R)-4'-phosphopantothenate + ADP + H(+) [RHEA:16373]
Step 3 of 5: phosphopantothenoylcysteine decarboxylase (EC 4.1.1.36); phosphopantothenate--cysteine ligase (CTP) (EC 6.3.2.5). Genes: coaBC (RR42_m3478, A0A0C4YFU0)
  N-[(R)-4-phosphopantothenoyl]-L-cysteine + H(+) = (R)-4'-phosphopantetheine + CO2 [RHEA:16793]
  (R)-4'-phosphopantothenate + L-cysteine + CTP = N-[(R)-4-phosphopantothenoyl]-L-cysteine + CMP + diphosphate + H(+) [RHEA:19397]
Step 4 of 5: pantetheine-phosphate adenylyltransferase (EC 2.7.7.3). Genes: coaD (RR42_m0407, A0A0C4YB68)
  (R)-4'-phosphopantetheine + ATP + H(+) = 3'-dephospho-CoA + diphosphate [RHEA:19801]
Step 5 of 5: dephospho-CoA kinase (EC 2.7.1.24). Genes: coaE (RR42_m3663, A0A0C4YDW8)
  3'-dephospho-CoA + ATP = ADP + CoA + H(+) [RHEA:18245]

Pathway: coenzyme A biosynthesis (cofactor biosynthesis) in Cupriavidus basilensis.
